chorismate biosynthesis I

Organism: Citrus sinensis
Source: SweetorangeCyc enzyme list, placed on PMN pathways by enzyme name (computationally predicted pathway/genome database)

Reaction steps:
[3-dehydroquinate biosynthesis I]
1. phosphoenolpyruvate + D-erythrose 4-phosphate + H2O => 3-deoxy-D-arabino-heptulosonate 7-phosphate + phosphate (EC 2.5.1.54; DAHPSYN-RXN)
   enzyme: 3-deoxy-7-phosphoheptulonate synthase, encoded by ORANGE1.1G043430M.G, ORANGE1.1G009610M.G, ORANGE1.1G009728M.G, ORANGE1.1G036421M.G
2. 3-deoxy-D-arabino-heptulosonate 7-phosphate => 3-dehydroquinate + phosphate (EC 4.2.3.4; 3-DEHYDROQUINATE-SYNTHASE-RXN)
   enzyme: 3-dehydroquinate synthase, encoded by ORANGE1.1G013271M.G
[chorismate biosynthesis from 3-dehydroquinate]
3. 3-dehydroquinate => H2O + 3-dehydroshikimate (EC 4.2.1.10; 3-DEHYDROQUINATE-DEHYDRATASE-RXN)
   enzyme: 3-dehydroquinate dehydratase, encoded by ORANGE1.1G007151M.G
4. H+ + 3-dehydroshikimate + NADPH => shikimate + NADP+ (EC 1.1.1.25; SHIKIMATE-5-DEHYDROGENASE-RXN)
   enzyme: shikimate dehydrogenase, encoded by ORANGE1.1G010101M.G, ORANGE1.1G007151M.G, ORANGE1.1G010050M.G
5. shikimate + ATP => H+ + shikimate 3-phosphate + ADP (EC 2.7.1.71; SHIKIMATE-KINASE-RXN)
   enzyme: shikimate kinase, encoded by ORANGE1.1G025114M.G, ORANGE1.1G023118M.G
6. shikimate 3-phosphate + phosphoenolpyruvate => 5-enolpyruvoyl-shikimate 3-phosphate + phosphate (EC 2.5.1.19; 2.5.1.19-RXN)
   enzyme: 3-phosphoshikimate 1-carboxyvinyltransferase, encoded by ORANGE1.1G010070M.G
7. 5-enolpyruvoyl-shikimate 3-phosphate => phosphate + chorismate (EC 4.2.3.5; CHORISMATE-SYNTHASE-RXN)
   enzyme: chorismate synthase, encoded by ORANGE1.1G013280M.G

Genes (12): ORANGE1.1G043430M.G, ORANGE1.1G009610M.G, ORANGE1.1G009728M.G, ORANGE1.1G036421M.G, ORANGE1.1G013271M.G, ORANGE1.1G007151M.G, ORANGE1.1G010101M.G, ORANGE1.1G010050M.G, ORANGE1.1G025114M.G, ORANGE1.1G023118M.G, ORANGE1.1G010070M.G, ORANGE1.1G013280M.G

Identifier: ARO-PWY
Synonyms: aromatic amino acid biosynthesis; shikimate pathway
Pathway class: Chorismate Biosynthesis
Sub-pathways: chorismate biosynthesis from 3-dehydroquinate; 3-dehydroquinate biosynthesis I
Linked pathways: D-erythrose 4-phosphate -> pentose phosphate pathway (non-oxidative branch)
Evidence in the reference record: computational

Summary (from the reference record of this pathway):
Chorismate is an important intermediate that leads to the biosyntrhesis of several essential metabolites, including the aromatic amino acids L-phenylalanine, L-tyrosine and L-tryptophan, vitamins E and K, ubiquinone and certain siderophores [PMID 4200844, 2279393]. In this pathway, which is often referred to as the shikimate pathway, chorismate is synthesized from the central metabolite D-erythrose 4-phosphate. The pathway is found in prokaryotes (mostly bacteria) and several eukaryotes, including ascomycete fungi, apicomplexans, plants and algae [PMID 16963634]. The presence of the pathway in many parasites and pathogens, but not in metazoa, makes it a prime drug target [PMID 17348836]. The broad-spectrum systemic herbicide glyphosate, which is used to kill weeds (known best under the tradename Roundup) is an inhibitor of the enzyme 5-enolpyruvylshikimate-3-phosphate synthase (EC 2.5.1.19), which catalyzes a reaction in the pathway (the condensation of shikimate 3-phosphate and phosphoenolpyruvate to form 5-enolpyruvoyl-shikimate 3-phosphate). The organization and structure of the shikimate pathway enzymes varies between taxonomic groups [PMID 2824247], with a differential distribution of fused genes. In most prokaryotes the seven shikimate pathway enzymes are encoded as separate polypeptides. The plant enzymes (which are nucleus encoded, but assumed to function within the plastid) are also encoded as separate polypeptides, with the exception of AroD and AroE that have fused to a single bifunctional polypeptide. In contrast, all fungi, as well as the apicomplexan Toxoplasma gondii, possess a pentafunctional supergene which includes conserved domains homologous to the genes (in fusion order) AroB, AroA, AroL/K, AroD, and AroE [PMID 2825635, 14711585]. In Escherichia coli, the first reaction in the pathway is catalyzed by three separate enzymes, each of which is subject to feedback inhibition by one of the three amino acids that are synthesized from chorismate - L-phenylalanine, L-tyrosine and L-tryptophan. The enzyme subject to regulation by tryptophan (encoded by aroH) cannot be inhibited more than 60 percent, ensuring that sufficient enzymatic activity is present to permit synthesis of the other four metabolites synthesized from chorismate even in the presence of all three amino acids.
